Pathway: Apoptosis - fly - Oreochromis aureus (blue tilapia)
KEGG pathway oau04214
Organism: Oreochromis aureus (blue tilapia) (Eukaryotes > Animals > Fishes > other Teleostei)
The steps and any description are KEGG's general ones. This genome's genes are matched to them by orthology.
Class: Cellular Processes > Cell growth and death

Apoptosis, or programmed cell death, is a critical factor in homeostasis in all multicellular organisms, playing a crucial role in removing excess unwanted cells without stimulation of an immune response. Caspases are the central components of the apoptotic response. In Drosophila, Dark promotes activation of the initiator caspase Dronc. Drosophila inhibitor of apoptosis protein 1 (DIAP1) inhibits Dronc and the effector caspases Drice and Dcp-1. RHG family proteins such as Rpr, Hid, Grim, Sickle, and Jafrac-2 promote cell death, in part by disrupting DIAP1's ability to inhibit caspase activity. Proapoptotic proteins such as caspases and RHG proteins are regulated through multiple pathways. The Drosophila steroid hormone ecdysone mediates cell death by controling the up-regulation of a number of proapoptotic genes. Cytotoxic stress such as DNA damage can activate P53, which in turn induces the expression of RHG genes. Eiger can initiate cell death through an IAP-sensitive cell death pathway via JNK signaling. Hid, a member of the RHG family, is negatively regulated by the epidermal growth factor (EGF) receptor-dependent survival signaling and positively regulated by the tumor suppressors Hippo, Salvador, and Warts.

[Interactions and regulation (reference wiring, genes placed by orthology)]
elf1 group (elf1, elf2b, elf2a, 116335254 [ELF1_2_4]) induces expression of casp7/116321289 [CASP7]/116321418 [CASP7].
prdx4 inhibits xiap.
xiap inhibits casp7/116321289 [CASP7]/116321418 [CASP7] and traf4a.
casp7/116321289 [CASP7]/116321418 [CASP7] inhibits btf3, lmnl3/lmnb2, eif5 and parp1.
traf4a activates map3k5/si:ch211-1i11.3.
map3k5/si:ch211-1i11.3 indirectly activates mapk8a group (mapk8a, mapk8b, mapk9, mapk10).
mapk8a group activates jun/june/116314808 [JUN] by phosphorylation.
jun/june/116314808 [JUN] induces expression of dusp10.
dusp10 inhibits mapk8a group.
eif2ak3 activates atf4a/atf4b.
atf4a/atf4b inhibits and represses expression of xiap.
116334688 [HTRA2] inhibits xiap.
casp10 group (casp10, 116321529 [CASP8], 116321530 [CASP8], 116321532 [CASP8], 116321534 [CASP8], 116321548 [CASP8]) activates casp7/116321289 [CASP7]/116321418 [CASP7].
egfra group (egfra, 116309666 [EGFR], 116331432 [EGFR], 120434466 [EGFR]) activates kras/zgc:55558.
kras/zgc:55558 activates braf.
braf activates mapk3/mapk1.
The complex of stk3 + sav1 + lats1/lats2 inhibits and represses expression of xiap.
atm activates tp63.
atr activates tp63.
traf6 activates the complex of tab2 + map3k7/116330303 [MAP3K7].
map3k7/116330303 [MAP3K7] activates map2k7 by phosphorylation.
map2k7 activates mapk8a group by phosphorylation.

[Genes]
btf3 (116316100): transcription factor BTF3 [K01527]
apaf1 (116334993): apoptotic protease-activating factor [K02084]
boka (116312961): Bcl-2-related ovarian killer protein [K02561]
bokb (116316964): Bcl-2-related ovarian killer protein [K02561]
traf6 (116329465): TNF receptor-associated factor 6 [K03175; EC 2.3.2.27]
eif5 (116331033): translation initiation factor 5 [K03262]
prdx4 (116336218): peroxiredoxin-4 [K03386; EC 1.11.1.24]
116309666: melanoma receptor tyrosine-protein kinase-like [K04361; EC 2.7.10.1]
egfra (116316230): epidermal growth factor receptor [K04361; EC 2.7.10.1]
116331432: epidermal growth factor receptor-like isoform X1 [K04361; EC 2.7.10.1]
120434466: epidermal growth factor receptor-like [K04361; EC 2.7.10.1]
braf (116309641): serine/threonine-protein kinase B-raf isoform X2 [K04365; EC 2.7.11.1]
mapk3 (116314562): mitogen-activated protein kinase 3 [K04371; EC 2.7.11.24]
mapk1 (116333371): mitogen-activated protein kinase 1 [K04371; EC 2.7.11.24]
atf4a (116312590): cyclic AMP-dependent transcription factor ATF-4 [K04374]
atf4b (116327828): cyclic AMP-dependent transcription factor ATF-4 [K04374]
116321289: caspase-3-like [K04397; EC 3.4.22.60]
116321418: caspase-7-like [K04397; EC 3.4.22.60]
casp7 (116329808): caspase-7 isoform X1 [K04397; EC 3.4.22.60]
116321529: caspase-8-like [K04398; EC 3.4.22.61]
116321530: caspase-8-like [K04398; EC 3.4.22.61]
116321532: caspase-8-like isoform X1 [K04398; EC 3.4.22.61]
116321534: caspase-8-like [K04398; EC 3.4.22.61]
116321548: caspase-8-like [K04398; EC 3.4.22.61]
casp10 (116322912): caspase-8 isoform X1 [K04398; EC 3.4.22.61]
tab2 (116316818): TAK1-binding protein 2 [K04404]
stk3 (116322428): serine/threonine kinase 3 [K04412]
map3k5 (116311419): mitogen-activated protein kinase kinase kinase 5 [K04426; EC 2.7.11.25]
si:ch211-1i11.3 (116320920): mitogen-activated protein kinase kinase kinase 5 [K04426; EC 2.7.11.25]
map3k7 (116321722): mitogen-activated protein kinase kinase kinase 7 isoform X1 [K04427; EC 2.7.11.25]
116330303: mitogen-activated protein kinase kinase kinase 7-like [K04427; EC 2.7.11.25]
map2k7 (116310902): dual specificity mitogen-activated protein kinase kinase 7 isoform X1 [K04431; EC 2.7.12.2]
mapk8a (116319638): mitogen-activated protein kinase 8 isoform X1 [K04440; EC 2.7.11.24]
mapk8b (116327319): mitogen-activated protein kinase 8 isoform X3 [K04440; EC 2.7.11.24]
mapk9 (116329107): mitogen-activated protein kinase 9 isoform X1 [K04440; EC 2.7.11.24]
mapk10 (116331794): mitogen-activated protein kinase 10 isoform X2 [K04440; EC 2.7.11.24]
116314808: transcription factor AP-1 [K04448]
jun (116331225): transcription factor AP-1 [K04448]
june (116334108): transcription factor AP-1 [K04448]
xiap (116315168): E3 ubiquitin-protein ligase XIAP [K04725; EC 2.3.2.27]
aifm1 (116313111): apoptosis-inducing factor 1 [K04727; EC 1.-.-.-]
atm (116330374): serine-protein kinase ATM isoform X2 [K04728; EC 2.7.11.1]
tspo (116313660): translocator protein isoform X2 [K05770]
mfn2 (116320558): mitofusin 2 [K06030; EC 3.6.5.-]
atr (116318070): serine/threonine-protein kinase ATR isoform X1 [K06640; EC 2.7.11.1]
lmnl3 (116319124): lamin B [K07611]
lmnb2 (116320808): lamin B [K07611]
zgc:55558 (116314581): zgc:55558 [K07827]
kras (116335507): GTPase KRas isoform X3 [K07827]
rhot1a (116315644): mitochondrial Rho GTPase 1 [K07870; EC 3.6.5.-]
rhot1b (116320678): mitochondrial Rho GTPase 1 [K07870; EC 3.6.5.-]
116334688: serine protease HTRA2, mitochondrial-like [K08669; EC 3.4.21.108]
116309922: cytochrome c isoform X1 [K08738]
lats1 (116311451): serine/threonine-protein kinase LATS1 [K08791; EC 2.7.11.1]
lats2 (116332558): serine/threonine-protein kinase LATS2 [K08791; EC 2.7.11.1]
eif2ak3 (116322063): eukaryotic translation initiation factor 2-alpha kinase 3 isoform X1 [K08860; EC 2.7.11.1]
elf1 (116317588): E74-like factor 1/2/4 [K09428]
elf2b (116331480): E74-like factor 1/2/4 [K09428]
116335254: E74-like factor 1/2/4 [K09428]
elf2a (116335283): E74-like factor 1/2/4 [K09428]
traf4a (116313869): TNF receptor-associated factor 4 [K09848]
tp63 (116312986): tumor protein p63 [K10149]
birc6 (116312933): baculoviral IAP repeat-containing protein 6 isoform X1 [K10586; EC 2.3.2.23]
sav1 (116318085): scaffold protein salvador [K16686]
si:dkey-32e23.4 (116310239): dynamin-1-like protein isoform X2 [K17065; EC 3.6.5.5]
116328706: dynamin-1-like protein isoform X1 [K17065; EC 3.6.5.5]
dnm1l (116332626): dynamin-1-like protein [K17065; EC 3.6.5.5]
dusp10 (116312718): dual specificity protein phosphatase 10 [K20216; EC 3.1.3.16, 3.1.3.48]
parp1 (116310720): poly [ADP-ribose] polymerase 1 [K24070; EC 2.4.2.30]
